L-valine biosynthesis in Mariniphaga sediminis

Class: Amino-acid biosynthesis. Proteins placed by automatic annotation (unreviewed entries).

Sub-pathway: L-valine from pyruvate
Step 1 of 4: acetolactate synthase (EC 2.2.1.6). Genes: ilvB (D1164_22025, A0A399CSM9), ilvN (D1164_22020, A0A399CTA6)
  2 pyruvate + H(+) = (2S)-2-acetolactate + CO2 [RHEA:25249]
Step 3 of 4: dihydroxy-acid dehydratase (EC 4.2.1.9). Genes: ilvD (D1164_22030, A0A399CY82), ilvD (D1164_03510, A0A399D540)
  (2R)-2,3-dihydroxy-3-methylbutanoate = 3-methyl-2-oxobutanoate + H2O [RHEA:24809]
  (2R,3R)-2,3-dihydroxy-3-methylpentanoate = (S)-3-methyl-2-oxopentanoate + H2O [RHEA:27694]
Step 4 of 4: branched-chain-amino-acid transaminase (EC 2.6.1.42). Genes: D1164_06845 (A0A399D327)
  L-leucine + 2-oxoglutarate = 4-methyl-2-oxopentanoate + L-glutamate [RHEA:18321]
  L-valine + 2-oxoglutarate = 3-methyl-2-oxobutanoate + L-glutamate [RHEA:24813]
  L-isoleucine + 2-oxoglutarate = (S)-3-methyl-2-oxopentanoate + L-glutamate [RHEA:24801]

Not placed at a step:
Other members. Genes: ilvC (D1164_22015, A0A399CVI5)
